Pathway: Phenylalanine metabolism - Aromatoleum aromaticum
KEGG pathway eba00360
Organism: Aromatoleum aromaticum (Prokaryotes > Bacteria > Betaproteobacteria > Aromatoleum)
Genes are placed on KEGG's reference pathway by orthology. The organism may not use every step.
Class: Metabolism > Amino acid metabolism

Phenylacetate degradation, phenylaxetate => acetyl-CoA/succinyl-CoA (module M00878, partly present):
1. Phenylacetic acid => Phenylacetyl-CoA. ATP + Phenylacetic acid + CoA <=> AMP + Diphosphate + Phenylacetyl-CoA (R02539, EC 6.2.1.30). Catalysed by phenylacetate-CoA ligase: paaK (ebA3545), padJ (ebA5402), paaK2 (ebA5727).
2. Phenylacetyl-CoA => 2-(1,2-Epoxy-1,2-dihydrophenyl)acetyl-CoA. Phenylacetyl-CoA + Oxygen + NADPH + H+ <=> 2-(1,2-Epoxy-1,2-dihydrophenyl)acetyl-CoA + H2O + NADP+ (R09838, EC 1.14.13.149). Catalysed by ring-1,2-phenylacetyl-CoA epoxidase subunit PaaA: paaA (ebA3547), paaA2 (ebA5720); ring-1,2-phenylacetyl-CoA epoxidase subunit PaaB: paaB (ebA3548), paaB2 (ebA5721); ring-1,2-phenylacetyl-CoA epoxidase subunit PaaC: paaC (ebA3550), paaC2 (ebA5722); ring-1,2-phenylacetyl-CoA epoxidase subunit PaaD: paaD (ebA3551), paaD2 (ebA5723); ring-1,2-phenylacetyl-CoA epoxidase subunit PaaE: paaE (ebA3553), paaE2 (ebA5725).
3. 2-(1,2-Epoxy-1,2-dihydrophenyl)acetyl-CoA <=> 2-Oxepin-2(3H)-ylideneacetyl-CoA (R09837, EC 5.3.3.18). Catalysed by 2-(1,2-epoxy-1,2-dihydrophenyl)acetyl-CoA isomerase: ebA2313, paaG (ebA3542).
4. 2-Oxepin-2(3H)-ylideneacetyl-CoA => 3-Oxo-5,6-dehydrosuberyl-CoA semialdehyde. Reaction R09836. No gene is listed for this step.
5. 3-Oxo-5,6-dehydrosuberyl-CoA semialdehyde => 3-Oxo-5,6-dehydrosuberyl-CoA. Reaction R09820. No gene is listed for this step.
6. 3-Oxo-5,6-dehydrosuberyl-CoA => 5-Carboxy-2-pentenoyl-CoA. 3-Oxo-5,6-dehydrosuberyl-CoA + CoA <=> 5-Carboxy-2-pentenoyl-CoA + Acetyl-CoA (R09839, EC 2.3.1.223). Catalysed by 2-(1,2-epoxy-1,2-dihydrophenyl)acetyl-CoA isomerase: ebA2313, paaG.
7. 5-Carboxy-2-pentenoyl-CoA => (3S)-3-Hydroxyadipyl-CoA. 5-Carboxy-2-pentenoyl-CoA + H2O <=> (3S)-3-Hydroxyadipyl-CoA (R06942, EC 4.2.1.17). Catalysed by enoyl-CoA hydratase: c2A174, ech (ebA1321), paaF (ebA5732).
8. (3S)-3-Hydroxyadipyl-CoA => 3-Oxoadipyl-CoA. (3S)-3-Hydroxyadipyl-CoA + NAD+ <=> 3-Oxoadipyl-CoA + NADH + H+ (R06941, EC 1.1.1.157). Catalysed by 3-hydroxybutyryl-CoA dehydrogenase: c2A173, paaH (ebA3543), hbdA (ebA4742), ditN (p2A392), had (p2A408).
9. 3-Oxoadipyl-CoA => Succinyl-CoA. Reaction R00829. No gene is listed for this step.

Further reactions:
* trans-3-Hydroxycinnamate => trans-2,3-Dihydroxycinnamate. trans-3-Hydroxycinnamate + Oxygen + NADH + H+ <=> trans-2,3-Dihydroxycinnamate + H2O + NAD+ (R06787, EC 1.14.13.127). Catalysed by 3-(3-hydroxy-phenyl)propionate hydroxylase: ebA3297.
* 3-(3-Hydroxyphenyl)propanoic acid => 3-(2,3-Dihydroxyphenyl)propanoate. 3-(3-Hydroxyphenyl)propanoic acid + Oxygen + NADH + H+ <=> 3-(2,3-Dihydroxyphenyl)propanoate + H2O + NAD+ (R06786, EC 1.14.13.127). Catalysed by 3-(3-hydroxy-phenyl)propionate hydroxylase: ebA3297.
* Phenylacetyl-CoA => Phenylglyoxylyl-CoA. Phenylacetyl-CoA + H2O + 2 Quinone <=> Phenylglyoxylyl-CoA + 2 Hydroquinone (R07222, EC 1.17.5.1). Catalysed by phenylacetyl-CoA:acceptor oxidoreductase accessory protein: padA (ebA5392); phenylacetyl-CoA:acceptor oxidoreductase: padB (ebA5393); phenylacetyl-CoA:acceptor oxidoreductase 27-kDa subunit: padC (ebA5395); phenylacetyl-CoA:acceptor oxidoreductase 26-kDa subunit: padD (ebA5396).
* Phenylglyoxylyl-CoA => alpha-Oxo-benzeneacetic acid. Phenylglyoxylyl-CoA + H2O <=> alpha-Oxo-benzeneacetic acid + CoA (R07294, EC 3.1.2.25). Catalysed by phenylacetyl-CoA:acceptor oxidoreductase accessory protein: padA; phenylacetyl-CoA:acceptor oxidoreductase: padB; phenylacetyl-CoA:acceptor oxidoreductase 27-kDa subunit: padC; phenylacetyl-CoA:acceptor oxidoreductase 26-kDa subunit: padD.
* alpha-Oxo-benzeneacetic acid => Benzoyl-CoA. alpha-Oxo-benzeneacetic acid + CoA + NAD+ <=> Benzoyl-CoA + CO2 + NADH + H+ (R02450, EC 1.2.1.58). Catalysed by phenylglyoxylate dehydrogenase alpha subunit: padG (ebA5399); phenylglyoxylate dehydrogenase beta subunit: padI (ebA5401); phenylglyoxylate dehydrogenase gamma subunit: padE (ebA5397); phenylglyoxylate dehydrogenase delta subunit: padF (ebB191); phenylglyoxylate dehydrogenase epsilon subunit: padH (ebA5400).
* Phenylacetyl-CoA => Phenylacetic acid. Phenylacetyl-CoA + H2O <=> Phenylacetic acid + CoA (R09840, EC 3.1.2.-). Catalysed by acyl-CoA thioesterase: paaI (ebA3544).
* Phenylpyruvate <=> L-Phenylalanine. L-Phenylalanine + 2-Oxoglutarate <=> Phenylpyruvate + L-Glutamate (R00694, EC 2.6.1.57, 2.6.1.9). Catalysed by histidinol-phosphate aminotransferase: hisC (ebA1297); aromatic-amino-acid transaminase: tyrB (ebA5437), pat (ebA596).
* D-Phenylalanine => Phenylpyruvate. D-Phenylalanine + H2O + Quinone <=> Phenylpyruvate + Ammonia + Hydroquinone (R01374, EC 1.4.5.1). Catalysed by D-amino-acid dehydrogenase: dadA (ebA1192).
* D-Phenylalanine <=> Phenylpyruvate. D-Phenylalanine + 2-Oxoglutarate <=> Phenylpyruvate + D-Glutamate (R01582, EC 2.6.1.21). Catalysed by D-alanine transaminase: ebA3046.
* Phenylethyl alcohol <=> Phenylacetaldehyde. Phenylethyl alcohol + NAD+ <=> Phenylacetaldehyde + NADH + H+ (R02611, EC 1.1.1.90). Catalysed by aryl-alcohol dehydrogenase: adh (ebA3166).
